Pentose phosphate pathway in Cystobacter fuscus DSM 2262

Class: Carbohydrate degradation. Proteins placed by automatic annotation (unreviewed entries).

Sub-pathway: D-ribose 5-phosphate from D-ribulose 5-phosphate (non-oxidative stage)
Step 1 of 1: ribose-5-phosphate isomerase (EC 5.3.1.6). Genes: rpiA (D187_002005, S9QV31)
  aldehydo-D-ribose 5-phosphate = D-ribulose 5-phosphate [RHEA:14657]

Sub-pathway: D-glyceraldehyde 3-phosphate and beta-D-fructose 6-phosphate from D-ribose 5-phosphate and D-xylulose 5-phosphate (non-oxidative stage)
Step 2 of 3: transaldolase (EC 2.2.1.2). Genes: tal (D187_000416, S9PPM0)
  D-sedoheptulose 7-phosphate + D-glyceraldehyde 3-phosphate = D-erythrose 4-phosphate + beta-D-fructose 6-phosphate [RHEA:17053]

Sub-pathway: D-ribulose 5-phosphate from D-glucose 6-phosphate (oxidative stage)
Step 1 of 3: glucose-6-phosphate dehydrogenase (NADP(+)) (EC 1.1.1.49); glucose-6-phosphate dehydrogenase [NAD(P)(+)] (EC 1.1.1.363). Genes: zwf (D187_009651, S9NST7), zwf (D187_002961, S9P8J8), zwf (D187_001815, S9QUK2)
  D-glucose 6-phosphate + NADP(+) = 6-phospho-D-glucono-1,5-lactone + NADPH + H(+) [RHEA:15841]
Step 2 of 3: 6-phosphogluconolactonase (EC 3.1.1.31); phosphogluconate dehydrogenase (NADP(+)-dependent, decarboxylating) (EC 1.1.1.44). Genes: D187_001814 (S9PDE6)
  6-phospho-D-glucono-1,5-lactone + H2O = 6-phospho-D-gluconate + H(+) [RHEA:12556]
  6-phospho-D-gluconate + NADP(+) = D-ribulose 5-phosphate + CO2 + NADPH [RHEA:10116]

Not placed at a step:
Other members. Genes: D187_009652 (S9NW85)
